Organism: Ruegeria intermedia. Proteins placed by automatic annotation (unreviewed entries).

Other members. Genes: SAMN05444279_101149 (A0A1M4SJR9)

Pathway: nitrate reduction (assimilation) (nitrogen metabolism) in Ruegeria intermedia.
